Molybdopterin biosynthesis in Caballeronia choica

Class: Cofactor biosynthesis. Proteins placed by automatic annotation (unreviewed entries).

Member: molybdopterin synthase (EC 2.8.1.12). Genes: AWB68_00063 (A0A158EWM4)
  2 [molybdopterin-synthase sulfur-carrier protein]-C-terminal-Gly-aminoethanethioate + cyclic pyranopterin phosphate + H2O = molybdopterin + 2 [molybdopterin-synthase sulfur-carrier protein]-C-terminal Gly-Gly + 2 H(+) [RHEA:26333]
Member: molybdopterin adenylyltransferase (EC 2.7.7.75). Genes: AWB68_01736 (A0A158H656)
  molybdopterin + ATP + H(+) = adenylyl-molybdopterin + diphosphate [RHEA:31331]
Member: molybdopterin molybdotransferase (EC 2.10.1.1). Genes: AWB68_00061 (A0A158EWJ3), AWB68_00419 (A0A158F9C8)
  adenylyl-molybdopterin + molybdate = Mo-molybdopterin + AMP + H(+) [RHEA:35047]
Member: GTP 3',8-cyclase (EC 4.1.99.22). Genes: moaA (AWB68_00421, A0A158FA40)
  GTP + AH2 + S-adenosyl-L-methionine = (8S)-3',8-cyclo-7,8-dihydroguanosine 5'-triphosphate + 5'-deoxyadenosine + L-methionine + A + H(+) [RHEA:49576]
Member: cyclic pyranopterin monophosphate synthase (EC 4.6.1.17). Genes: moaC (AWB68_00796, A0A158FM86)
  (8S)-3',8-cyclo-7,8-dihydroguanosine 5'-triphosphate = cyclic pyranopterin phosphate + diphosphate [RHEA:49580]
